AGORA2 Bacteroides coprocola M16 DSM 17136: CoA synthesis
Organism: Bacteroides coprocola M16 DSM 17136
11 reactions and 8 genes.

- apoprotein + CoA -> acyl carrier protein + H+ + adenosine 3,5-bismonophosphate(4-) in the cytosol. acyl-carrier protein synthase (EC 2.7.8.7), no gene assigned.
- 3-methyl-2-oxobutanoate + H2O + 5,10-Methylenetetrahydrofolate -> 2-Dehydropantoate + 5,6,7,8-Tetrahydrofolate in the cytosol. 3-methyl-2-oxobutanoate hydroxymethyltransferase (EC 2.1.2.11), encoded by 470145.6.3408.peg.
- 2-Dehydropantoate + H+ + NADPH -> NADP+ + (R)-Pantoate in the cytosol. 2-dehydropantoate 2-reductase (EC 1.1.1.169), encoded by 470145.6.469.peg.
- beta-alanine + ATP + (R)-Pantoate -> AMP + H+ + (R)-Pantothenate + Diphosphate in the cytosol. pantothenate synthase (EC 6.3.2.1), encoded by 470145.6.1828.peg.
- ATP + (R)-Pantothenate -> D-4-Phosphopantothenate + ADP + H+ in the cytosol. Pantothenate Kinase (EC 2.7.1.33), encoded by 470145.6.836_9.peg.
- D-4-Phosphopantothenate + ATP + L-cysteine -> N-((R)-4-Phosphopantothenoyl)-L-cysteine + AMP + H+ + Diphosphate in the cytosol. Phosphopantothenate-Cysteine Ligase (EC 6.3.2.-, 6.3.2.5), encoded by 470145.6.peg.1818.
- N-((R)-4-Phosphopantothenoyl)-L-cysteine + H+ -> CO2 + Pantetheine 4-phosphate in the cytosol. Phosphopantothenoylcysteine Decarboxylase (EC 4.1.1.36), encoded by 470145.6.1818.peg.
- ATP + H+ + Pantetheine 4-phosphate -> Dephospho-CoA + Diphosphate in the cytosol. Phosphopantetheine Adenylyltransferase (Ec 2.7.7.3), encoded by 470145.6.490_15.peg.
- ATP + Dephospho-CoA -> ADP + CoA + H+ in the cytosol. Dephospho Coenzyme A Kinase (EC 2.7.1.24), encoded by 470145.6.887_12.peg.
- ATP + pantetheine <-> ADP + H+ + Pantetheine 4-phosphate in the cytosol. ATP:Pantothenate 4-Phosphotransferase (EC 2.7.1.33), encoded by 470145.6.836_9.peg.
- D-4-Phosphopantothenate + CTP + L-cysteine -> N-((R)-4-Phosphopantothenoyl)-L-cysteine + CMP + H+ + Diphosphate in the cytosol. (R)-4-Phosphopantothenate:L-Cysteine Ligase Ec:6.3.2.5, encoded by 470145.6.1818.peg.